One subsystem of Gut microbiome atlas model msp_1206, a genome-scale metabolic model of unclassified Clostridiales 2 (metagenomic species pangenome msp_1206): 5 reactions.
The model file names no subsystems; reactions are grouped by the subsystem or pathway that their identifiers have in BiGG, VMH, KEGG or MetaCyc, so a group may be only a fragment of its pathway.

- NADH + H+ + L-Lactaldehyde → NAD + 1,2-Propanediol in the cytosol. Propane-1,2-diol:NAD+ oxidoreductase (EC 1.1.1.77), no gene assigned.
- CoA + 2-Oxobutyrate → Formate + Propionyl-CoA in the cytosol. Acetyl-CoA:formate C-acetyltransferase (EC 2.3.1.54), no gene assigned.
- Phosphate + H+ + Propionyl-CoA ⇌ CoA + Propionyl phosphate in the cytosol. acetyl-CoA:phosphate acetyltransferase (EC 2.3.1.8), no gene assigned.
- ADP + Propionyl phosphate → ATP + H+ + Propionate in the cytosol. ATP:acetate phosphotransferase (EC 2.7.2.1, 2.7.2.15), no gene assigned.
- CoA + 2-Oxobutyrate + 2 Oxidizedferredoxin ⇌ CO2 + 2 H+ + Propionyl-CoA + 2 Reducedferredoxin in the cytosol. 2-oxobutanoate:ferredoxin 2-oxidoreductase (CoA-propanoylating) (EC 1.2.7.1, 1.2.7.2), no gene assigned.

Subsystem: Propanoate metabolism